Organism: Rattus norvegicus (translated from human by orthology)

Regulation collected from pathway and interaction resources:
Esr1 regulates transcription of [this gene product] [HTRIdb; PMID 18414489]
Myc (Myc proto-oncogene protein) induces transcription of [this gene product] [DoRothEA-A, HTRI, HTRIdb, RegNetwork, TRED, DoRothEA confidence A; PMID 12695333]
Binding partners, no direction known: [this gene product] [HINT, HPRD; PMID 15003450, 19374450, 19940122, 20444686, 22195554, 24783948, 38559739, 38617236]

Target: A6IVG1
Identifier: A6IVG1